Phosphatidylglycerol biosynthesis in Listeria fleischmannii 1991

Class: Phospholipid metabolism. Proteins placed by automatic annotation (unreviewed entries).

Sub-pathway: phosphatidylglycerol from CDP-diacylglycerol
Step 1 of 2: CDP-diacylglycerol--glycerol-3-phosphate 1-phosphatidyltransferase (EC 2.7.8.5). Genes: X560_0691 (A0A0J8GII2)
  a CDP-1,2-diacyl-sn-glycerol + sn-glycerol 3-phosphate = a 1,2-diacyl-sn-glycero-3-phospho-(1'-sn-glycero-3'-phosphate) + CMP + H(+) [RHEA:12593]
